Pyrimidine biosynthesis in Symbiobacterium thermophilum IAM 14863

Genome GCF_000009905.1 (Clostridia); 9 of 10 orthologous groups present.

- PyrB, Asparta (COG0540; Hte carbamoyltransferase, catalytic subunit): STH_RS06410 (WP_011195388.1, 310 aa)
- AllB, Dihydroorotase (COG0044; EC 3.5.2.3): STH_RS06415 (WP_011195389.1, 434 aa)
- PyrD, Dihydroorotate dehydrogenase (COG0167; EC 1.3.5.2): STH_RS06425 (WP_011195391.1, 306 aa)
- PyrE, Orotate phosphoribosyltransferase (COG0461; EC 2.4.2.10): STH_RS06430 (WP_197525210.1, 198 aa)
- PyrF, Orotidine-5'-phosphate decarboxylase (COG0284; EC 4.1.1.23): STH_RS06345 (WP_011195375.1, 317 aa)
- Adk, Adenylate kinase (COG0563; EC 2.7.4.3): STH_RS11485 (WP_043713972.1, 196 aa), STH_RS15180 (WP_011197169.1, 216 aa)
- PyrH, Uridylate kinase (COG0528; EC 2.7.4.22): STH_RS07535 (WP_011195623.1, 243 aa)
- Ndk, Nucleoside diphosphate kinase (COG0105; EC 2.7.4.6): STH_RS08530 (WP_011195822.1, 150 aa)
- PyrG, CTP synthase (UTP-ammonia lyase) (COG0504; EC 6.3.4.2): STH_RS00270 (WP_011194175.1, 541 aa)
Not found in this genome: PyrC (COG0418)
